# Alanine, aspartate and glutamate metabolism - Mycolicibacterium aubagnense
KEGG pathway maub00250
Organism: Mycolicibacterium aubagnense (Prokaryotes > Bacteria > Actinomycetota > Mycolicibacterium)
Derived from the reference map by orthology, which does not show that the pathway is active here.
Class: Metabolism > Amino acid metabolism

GABA (gamma-Aminobutyrate) shunt (module M00027, complete in this genome)
Step 1: L-Glutamate => 4-Aminobutanoate. L-Glutamate <=> 4-Aminobutanoate + CO2 (R00261, EC 4.1.1.15). Catalysed by glutamate decarboxylase: MAUB_20590.
Step 2: 4-Aminobutanoate <=> Succinate semialdehyde. 4-Aminobutanoate + 2-Oxoglutarate <=> Succinate semialdehyde + L-Glutamate (R01648, EC 2.6.1.19). Catalysed by 4-aminobutyrate aminotransferase / (S)-3-amino-2-methylpropionate transaminase / 5-aminovalerate transaminase: MAUB_53390.
Step 3: Succinate semialdehyde => Succinate. Succinate semialdehyde + NAD+ + H2O <=> Succinate + NADH + H+ (R00713, EC 1.2.1.16). Catalysed by succinate-semialdehyde dehydrogenase / glutarate-semialdehyde dehydrogenase: gabD2_1 (MAUB_18730), gabD (MAUB_52500), MAUB_53380. Alternatively: Succinate semialdehyde + NADP+ + H2O <=> Succinate + NADPH + H+ (R00714, EC 1.2.1.16, 1.2.1.79). Catalysed by succinate-semialdehyde dehydrogenase / glutarate-semialdehyde dehydrogenase: gabD2_1, gabD, MAUB_53380.

Further reactions
* L-Glutamate <=> Ammonia + 2-Oxoglutarate. L-Glutamate + NAD+ + H2O <=> 2-Oxoglutarate + Ammonia + NADH + H+ (R00243, EC 1.4.1.2). Catalysed by glutamate dehydrogenase: gdh (MAUB_48580), MAUB_53370.
* L-Glutamate <=> Ammonia + 2-Oxoglutarate. L-Glutamate + NADP+ + H2O <=> 2-Oxoglutarate + Ammonia + NADPH + H+ (R00248, EC 1.4.1.13, 1.4.1.4). Catalysed by glutamate dehydrogenase (NADP+): MAUB_42100; glutamate synthase (NADPH) large chain: MAUB_30750; glutamate synthase (NADPH) small chain: gltD (MAUB_30740).
* L-Glutamine + 2-Oxoglutarate => L-Glutamate. 2 L-Glutamate + NADP+ <=> L-Glutamine + 2-Oxoglutarate + NADPH + H+ (R00114, EC 1.4.1.13). Catalysed by glutamate synthase (NADPH) large chain: MAUB_30750; glutamate synthase (NADPH) small chain: gltD.
* L-Glutamate => L-Glutamine. ATP + L-Glutamate + Ammonia <=> ADP + Orthophosphate + L-Glutamine (R00253, EC 6.3.1.2). Catalysed by glutamine synthetase: glnN (MAUB_05870), glnT_1 (MAUB_19800), glnT_2 (MAUB_31210), glnA_1 (MAUB_32690), glnA_2 (MAUB_49350), glnA_3 (MAUB_51370), glnA_4 (MAUB_51440).
* L-Glutamine => Ammonia + L-Glutamate. L-Glutamine + H2O <=> L-Glutamate + Ammonia (R00256, EC 3.5.1.2, 6.3.5.5). Catalysed by carbamoyl-phosphate synthase large subunit: carB (MAUB_02720); carbamoyl-phosphate synthase small subunit: carA (MAUB_02710); phosphoribosylformylglycinamidine synthase subunit PurQ / glutaminase: purQ (MAUB_39140).
* L-Glutamine => Carbamoyl phosphate. 2 ATP + L-Glutamine + HCO3- + H2O <=> 2 ADP + Orthophosphate + L-Glutamate + Carbamoyl phosphate (R00575, EC 6.3.5.5). Catalysed by carbamoyl-phosphate synthase large subunit: carB; carbamoyl-phosphate synthase small subunit: carA.
* L-Glutamine => D-Glucosamine 6-phosphate. L-Glutamine + D-Fructose 6-phosphate <=> L-Glutamate + D-Glucosamine 6-phosphate (R00768, EC 2.6.1.16). Catalysed by glutamine---fructose-6-phosphate transaminase (isomerizing): MAUB_18370, glmS (MAUB_20620).
* L-Glutamine => 5-Phosphoribosylamine. 5-Phosphoribosylamine + Diphosphate + L-Glutamate <=> L-Glutamine + 5-Phospho-alpha-D-ribose 1-diphosphate + H2O (R01072, EC 2.4.2.14). Catalysed by amidophosphoribosyltransferase: purF (MAUB_39240).
* (S)-1-Pyrroline-5-carboxylate <=> L-Glutamate. (S)-1-Pyrroline-5-carboxylate + NAD+ + 2 H2O <=> L-Glutamate + NADH + H+ (R00707, EC 1.2.1.88). Catalysed by RHH-type transcriptional regulator, proline utilization regulon repressor / proline dehydrogenase / delta 1-pyrroline-5-carboxylate dehydrogenase: MAUB_44460.
* (S)-1-Pyrroline-5-carboxylate <=> L-Glutamate. (S)-1-Pyrroline-5-carboxylate + NADP+ + 2 H2O <=> L-Glutamate + NADPH + H+ (R00708, EC 1.2.1.88). Catalysed by RHH-type transcriptional regulator, proline utilization regulon repressor / proline dehydrogenase / delta 1-pyrroline-5-carboxylate dehydrogenase: MAUB_44460.
* L-Alanine <=> Pyruvate. L-Alanine + 2-Oxoglutarate <=> Pyruvate + L-Glutamate (R00258, EC 2.6.1.2). Catalysed by alanine-synthesizing transaminase: MAUB_38120.
* Pyruvate => L-Alanine. L-Alanine + NAD+ + H2O <=> Pyruvate + Ammonia + NADH + H+ (R00396, EC 1.4.1.1). Catalysed by alanine dehydrogenase: ald (MAUB_55880).
* L-Aspartate => Oxaloacetate. L-Aspartate + H2O + Oxygen <=> Oxaloacetate + Ammonia + Hydrogen peroxide (R00357, EC 1.4.3.16). Catalysed by L-aspartate oxidase: nadB (MAUB_10790).
* L-Asparagine => L-Aspartate. L-Asparagine + H2O <=> L-Aspartate + Ammonia (R00485, EC 3.5.1.1). Catalysed by L-asparaginase: ansA (MAUB_04010).
* L-Aspartate <=> L-Asparagine. ATP + L-Aspartate + L-Glutamine + H2O <=> AMP + Diphosphate + L-Asparagine + L-Glutamate (R00578, EC 6.3.5.4). Catalysed by asparagine synthase (glutamine-hydrolysing): asnB_1 (MAUB_07820), asnB_2 (MAUB_51640).
* L-Aspartate => N6-(1,2-Dicarboxyethyl)-AMP. GTP + IMP + L-Aspartate <=> GDP + Orthophosphate + N6-(1,2-Dicarboxyethyl)-AMP (R01135, EC 6.3.4.4). Catalysed by adenylosuccinate synthase: purA (MAUB_25660).
* N6-(1,2-Dicarboxyethyl)-AMP => Fumarate. N6-(1,2-Dicarboxyethyl)-AMP <=> Fumarate + AMP (R01083, EC 4.3.2.2). Catalysed by adenylosuccinate lyase: purB (MAUB_39010).
* L-Aspartate => N-Carbamoyl-L-aspartate. Carbamoyl phosphate + L-Aspartate <=> Orthophosphate + N-Carbamoyl-L-aspartate (R01397, EC 2.1.3.2). Catalysed by aspartate carbamoyltransferase catalytic subunit: pyrB (MAUB_02680).
* L-Aspartate => N-(L-Arginino)succinate. ATP + L-Citrulline + L-Aspartate <=> AMP + Diphosphate + N-(L-Arginino)succinate (R01954, EC 6.3.4.5). Catalysed by argininosuccinate synthase: argG (MAUB_09480).
* N-(L-Arginino)succinate => Fumarate. N-(L-Arginino)succinate <=> Fumarate + L-Arginine (R01086, EC 4.3.2.1). Catalysed by argininosuccinate lyase: argH (MAUB_09470).

Compounds on the reference map, across all species
Ammonia; Pyruvate; L-Glutamate; 2-Oxoglutarate; Oxaloacetate; L-Alanine; Succinate; L-Aspartate; L-Glutamine; Fumarate; L-Asparagine; Citrate; Carbamoyl phosphate; Succinate semialdehyde; 4-Aminobutanoate; D-Glucosamine 6-phosphate; D-Aspartate; N-Carbamoyl-L-aspartate; 2-Oxoglutaramate; N-Acetyl-L-aspartate; 2-Oxosuccinamate; 5-Phosphoribosylamine; N-(L-Arginino)succinate; N6-(1,2-Dicarboxyethyl)-AMP; (S)-1-Pyrroline-5-carboxylate; N-Acetylaspartylglutamate; beta-Citryl-L-glutamate; N-Acetylaspartylglutamylglutamate

Modules complete in this genome
* GABA (gamma-Aminobutyrate) shunt (M00027)

Related pathways
* Glycolysis / Gluconeogenesis; Citrate cycle (TCA cycle); Arginine biosynthesis; Purine metabolism; Pyrimidine metabolism; Glycine, serine and threonine metabolism; Monobactam biosynthesis; Lysine biosynthesis; Arginine and proline metabolism; Histidine metabolism; beta-Alanine metabolism; Cyanoamino acid metabolism; D-Amino acid metabolism; Glutathione metabolism; Amino sugar and nucleotide sugar metabolism; Pyruvate metabolism; Glyoxylate and dicarboxylate metabolism; Butanoate metabolism; C5-Branched dibasic acid metabolism; Nicotinate and nicotinamide metabolism; Pantothenate and CoA biosynthesis; Porphyrin metabolism; Nitrogen metabolism
